Organism: Saccharum spontaneum

Inferred computationally, by protein orthology, from the curated rice pathway; names of forms and residue numbers follow that pathway's proteins.

Steps, following the curated links (steps without a link are placed after those that make their inputs):

(1) zeaxanthin+NAD(P)H+H++O2->antheraxanthin+NAD(P)++H2O
Equation: zeaxanthin + NAD(P)H + O2 + H+ → antheraxanthin + NAD(P)+ + H2O
Takes place in: plastid stroma
Where:
  NAD(P)H = any of NADH, NADPH
  NAD(P)+ = any of NAD+, NADP+
Leads to: step 2

(2) antheraxanthin+NAD(P)H+H++O2->violaxanthin+NAD(P)++H2O
Equation: antheraxanthin + NAD(P)H + O2 + H+ → violaxanthin + NAD(P)+ + H2O
Takes place in: plastid stroma
Catalysed by: Homologues of zeaxanthin epoxidase (LOC_OS04G37619.1), zeaxanthin epoxidase activity (EC 1.14.15.21)
Where:
  violaxanthin = all-trans-violaxanthin
  Homologues of zeaxanthin epoxidase (LOC_OS04G37619.1) = any of Sspon.05G0025550-1T, Sspon.05G0025550-1B, Sspon.05G0025550-2C
Leads to: step 3

(3) violaxanthin+L-ascorbate->antheraxanthin+L-dehydro-ascorbate+H2O
Equation: violaxanthin + L-ascorbate → antheraxanthin + L-dehydro-ascorbate + H2O
Takes place in: plastid stroma
Catalysed by: Violaxanthin de-epoxidase [cytosol], violaxanthin de-epoxidase activity (EC 1.23.5.1)
Where:
  Violaxanthin de-epoxidase = any of Sspon.03G0007700-1A, Homologues of violaxanthin de-epoxidase (LOC_OS04G31040.1)
  Homologues of violaxanthin de-epoxidase (LOC_OS04G31040.1) = any of Sspon.05G0013040-1A, Sspon.05G0013040-2C
Leads to: step 2

(4) trans-lycopene->gamma-carotene
Equation: trans-lycopene → gamma-carotene
Takes place in: plastid stroma
Catalysed by: Homologues of lycopene beta cyclase (LOC_OS02G09750.1)
Where:
  trans-lycopene = lycopene
  Homologues of lycopene beta cyclase (LOC_OS02G09750.1) = any of Sspon.01G0044500-2P, Sspon.01G0044500-1B
Leads to: step 5

(5) gamma-carotene->beta-carotene
Equation: gamma-carotene → beta-carotene
Takes place in: plastid stroma
Catalysed by: Homologues of lycopene beta cyclase (LOC_OS02G09750.1)

(6) Geranylgeranyl-diphosphate geranylgeranyltransferase
Equation: 2 geranylgeranyl diphosphate → prephytoene diphosphate + PPi
Takes place in: plastid stroma
Catalysed by: Homologues of phytoene synthase (LOC_OS06G51290.1), 15-cis-phytoene synthase activity
Where:
  geranylgeranyl diphosphate = 2-trans,6-trans,10-trans-geranylgeranyl diphosphate
  prephytoene diphosphate = (1R,2R,3R)-prephytoene diphosphate
  Homologues of phytoene synthase (LOC_OS06G51290.1) = any of Sspon.08G0000480-1A, Sspon.08G0000480-4D
Leads to: step 7

(7) prephytoene diphosphate->phytoene+diphosphate
Equation: prephytoene diphosphate → phytoene + PPi
Takes place in: plastid stroma
Catalysed by: Homologues of phytoene synthase (LOC_OS06G51290.1), 15-cis-phytoene synthase activity
Where:
  phytoene = all-trans-phytoene

(8) delta-carotene->alpha-carotene
Equation: delta-carotene → alpha-carotene
Takes place in: plastid stroma
Catalysed by: Homologues of lycopene beta cyclase (LOC_OS02G09750.1)

(9) zeinoxanthin+NADPH+O2->lutein+NADP++H2O
Equation: zeinoxanthin + O2 + NADPH → lutein + H2O + NADP+
Takes place in: plastid stroma
Catalysed by: Sspon.01G0015380-1A

Participating genes (11): Sspon.01G0015380-1A, Sspon.01G0044500-1B, Sspon.01G0044500-2P, Sspon.03G0007700-1A, Sspon.05G0013040-1A, Sspon.05G0013040-2C, Sspon.05G0025550-1B, Sspon.05G0025550-1T, Sspon.05G0025550-2C, Sspon.08G0000480-1A, Sspon.08G0000480-4D

Pathway: Carotenoid biosynthesis
Plant Reactome R-SSP-1119449; GO: carotenoid biosynthetic process (GO:0016117)

Parent pathway: Secondary metabolism